# Protein export - Rhizobium gallicum bv. gallicum
KEGG pathway rga03060
Organism: Rhizobium gallicum bv. gallicum (Prokaryotes > Bacteria > Alphaproteobacteria > Rhizobium)
The steps and any description are KEGG's general ones. This genome's genes are matched to them by orthology.
Class: Genetic Information Processing > Folding, sorting and degradation

The protein export is the active transport of proteins from the cytoplasm to the exterior of the cell, or to the periplasmic compartment in Gram-negative bacteria. The sec dependent pathway is the general protein export system that transports newly synthesized proteins into or across the cell membrane. The translocation channel is formed from a conserved trimeric membrane protein complex, called the Sec61/SecY complex. The twin-arginine translocation (Tat) pathway is another protein transport system that transports folded proteins in bacteria, archaea, and chloroplasts. Many Tat systems comprise three functionally different membrane proteins, TatA, TatB, and TatC, but TatA and TatE seem to have overlapping functions, with TatA having by far the more important role.

Genes:
secY (RGR602_CH01601): preprotein translocase subunit SecY [K03076]
secE (RGR602_CH01564): preprotein translocase subunit SecE [K03073]
RGR602_CH01983: preprotein translocase subunit SecG-like protein [K03075]
secDF-1 (RGR602_CH00687): preprotein translocase subunit SecDF 1 [K12257]
secDF-2 (RGR602_CH01704): preprotein translocase subunit SecDF 2 [K12257]
yajC (RGR602_CH01703): preprotein translocase YajC [K03210]
oxaA (RGR602_CH00458): inner membrane protein OxaA [K03217]
secA (RGR602_CH03690): preprotein translocase subunit SecA [K03070; EC 7.4.2.8]
secB (RGR602_CH00006): preprotein translocase subunit SecB [K03071]
ffh (RGR602_CH03873): signal recognition particle protein [K03106; EC 3.6.5.4]
RGR602_CH00128: bacterial small SRP 4.5S RNA [K01983]
RGR602_CH03868: signal recognition particle-docking FtsY protein [K03110]
RGR602_PC02127: Sec-independent protein translocase TatA/E family protein [K03116]
tatA (RGR602_CH01695): Sec-independent protein translocase protein TatA [K03116]
RGR602_CH01696: twin-arginine translocation protein TatB-like protein [K03117]
tatC (RGR602_CH01697): Sec-independent protein translocase protein TatC [K03118]
lepB (RGR602_CH01285): signal peptidase I [K03100; EC 3.4.21.89]
lpsA (RGR602_CH00423): lipoprotein signal peptidase [K03101; EC 3.4.23.36]
